MapMan bin: Cell cycle organisation > mitosis and meiosis > sister chromatid separation > meiosis II spindle orientation > regulatory protein (PS1)
Species: Tarenaya hassleriana
Database: MapMan bin assignment (PLAZA 5.0)
Identifier: 13.3.4.6.2
Parent bin: Cell cycle organisation > mitosis and meiosis > sister chromatid separation > meiosis II spindle orientation

Genes assigned to this bin (1):
- THA.LOC104813097
